Pathway: Aminobenzoate degradation - Methanosarcina siciliae C2J
KEGG pathway msj00627
Organism: Methanosarcina siciliae C2J (Prokaryotes > Archaea > Methanobacteriota > Methanosarcina)
Genes are placed on KEGG's reference pathway by orthology. The organism may not use every step.
Class: Metabolism > Xenobiotics biodegradation and metabolism

Reactions
- Benzoyl phosphate => Benzoate. Benzoyl phosphate + H2O <=> Benzoate + Orthophosphate (R01421, EC 3.6.1.7). Catalysed by acylphosphatase: MSSAC_2584.
- Phenol => 4-Hydroxybenzoate. 4-Hydroxybenzoate <=> Phenol + CO2 (R01238, EC 4.1.1.61). Catalysed by flavin prenyltransferase: MSSAC_0657.
